Reactions with no subsystem in Komagataella phaffii GS115 (part 17 of 20)
Subsystem of ecModel_batch_improved (Yeast-Species-GEMs, ec_Komagataella_pastoris_GEM), a genome-scale metabolic model of Komagataella phaffii GS115. It holds 3663 reactions and 706 genes.

- phosphatidylcholine (1-18:1, 2-18:1) [endoplasmic reticulum membrane] => phosphatidylcholine (1-18:1, 2-18:1) [lipid particle]. phosphatidylcholine (1-18:1, 2-18:1) transport, ER membrane-lipid particle, no gene assigned.
- phosphatidylcholine (1-18:1, 2-18:1) [lipid particle] => phosphatidylcholine (1-18:1, 2-18:1) [endoplasmic reticulum membrane]. phosphatidylcholine (1-18:1, 2-18:1) transport, ER membrane-lipid particle (reversible), no gene assigned.
- phosphatidylcholine (1-18:1, 2-18:1) [endoplasmic reticulum membrane] => phosphatidylcholine (1-18:1, 2-18:1) [mitochondrial membrane]. phosphatidylcholine (1-18:1, 2-18:1) transport, ER membrane-mitochondrial membrane, no gene assigned.
- phosphatidylcholine (1-18:1, 2-18:1) [endoplasmic reticulum membrane] => phosphatidylcholine (1-18:1, 2-18:1) [cell envelope]. phosphatidylcholine (1-18:1, 2-18:1) transport, ER membrane-cell envelope, no gene assigned.
- phosphatidylcholine (1-18:1, 2-18:1) [cell envelope] => phosphatidylcholine (1-18:1, 2-18:1) [endoplasmic reticulum membrane]. phosphatidylcholine (1-18:1, 2-18:1) transport, ER membrane-cell envelope (reversible), no gene assigned.
- phosphatidate (1-16:0, 2-16:1) + ATP => ADP + 1,2-diacylglycerol 3-diphosphate (1-16:0, 2-16:1) in the Golgi membrane. PA kinase (1-16:0, 2-16:1), Golgi membrane, no gene assigned.
- ADP + 1,2-diacylglycerol 3-diphosphate (1-16:0, 2-16:1) => phosphatidate (1-16:0, 2-16:1) + ATP in the Golgi membrane. PA kinase (1-16:0, 2-16:1), Golgi membrane (reversible), no gene assigned.
- phosphatidate (1-16:0, 2-16:1) [Golgi membrane] => phosphatidate (1-16:0, 2-16:1) [endoplasmic reticulum membrane]. phosphatidate (1-16:0, 2-16:1) transport, ER membrane-Golgi membrane (reversible), no gene assigned.
- phosphatidate (1-16:0, 2-16:1) [endoplasmic reticulum membrane] => phosphatidate (1-16:0, 2-16:1) [mitochondrial membrane]. phosphatidate (1-16:0, 2-16:1) transport, ER membrane-mitochondrial membrane, no gene assigned.
- phosphatidate (1-16:0, 2-16:1) [mitochondrial membrane] => phosphatidate (1-16:0, 2-16:1) [endoplasmic reticulum membrane]. phosphatidate (1-16:0, 2-16:1) transport, ER membrane-mitochondrial membrane (reversible), no gene assigned.
- phosphatidate (1-16:0, 2-16:1) [endoplasmic reticulum membrane] => phosphatidate (1-16:0, 2-16:1) [Golgi membrane]. phosphatidate (1-16:0, 2-16:1) transport, ER membrane-Golgi membrane, no gene assigned.
- phosphatidate (1-16:0, 2-16:1) [endoplasmic reticulum membrane] => phosphatidate (1-16:0, 2-16:1) [vacuolar membrane]. phosphatidate (1-16:0, 2-16:1) transport, ER membrane-vacuolar membrane, no gene assigned.
- phosphatidate (1-16:0, 2-16:1) + ATP => ADP + 1,2-diacylglycerol 3-diphosphate (1-16:0, 2-16:1) in the vacuolar membrane. PA kinase (1-16:0, 2-16:1), vacuolar membrane, no gene assigned.
- ADP + 1,2-diacylglycerol 3-diphosphate (1-16:0, 2-16:1) => phosphatidate (1-16:0, 2-16:1) + ATP in the vacuolar membrane. PA kinase (1-16:0, 2-16:1), vacuolar membrane (reversible), no gene assigned.
- phosphatidate (1-16:0, 2-16:1) [vacuolar membrane] => phosphatidate (1-16:0, 2-16:1) [endoplasmic reticulum membrane]. phosphatidate (1-16:0, 2-16:1) transport, ER membrane-vacuolar membrane (reversible), no gene assigned.
- phosphatidate (1-16:0, 2-16:1) [endoplasmic reticulum membrane] => 0.64487 phosphatidate backbone [endoplasmic reticulum membrane] + 0.256429 C16:0 chain [cytoplasm] + 0.254413 C16:1 chain [cytoplasm]. phosphatidate (1-16:0, 2-16:1) [endoplasmic reticulum membrane] SLIME rxn, no gene assigned. NOTES: pseudo-reaction part of the SLIMEr formalism (PR #112); units in mg/gDWh
- phosphatidate backbone [endoplasmic reticulum membrane] => phosphatidate backbone [cytoplasm]. phosphatidate transport, no gene assigned. NOTES: pseudo-reaction part of the SLIMEr formalism (PR #112); units in mg/gDWh
- phosphatidate (1-16:0, 2-16:1) [endoplasmic reticulum membrane] => phosphatidate (1-16:0, 2-16:1) [cell envelope]. phosphatidate (1-16:0, 2-16:1) transport, cell envelope-ER membrane (reversible), no gene assigned.
- phosphatidate (1-16:0, 2-16:1) [cell envelope] => phosphatidate (1-16:0, 2-16:1) [endoplasmic reticulum membrane]. phosphatidate (1-16:0, 2-16:1) transport, cell envelope-ER membrane, no gene assigned.
- phosphatidate (1-16:1, 2-16:1) + ATP => ADP + 1,2-diacylglycerol 3-diphosphate (1-16:1, 2-16:1) in the Golgi membrane. PA kinase (1-16:1, 2-16:1), Golgi membrane, no gene assigned.
- ADP + 1,2-diacylglycerol 3-diphosphate (1-16:1, 2-16:1) => phosphatidate (1-16:1, 2-16:1) + ATP in the Golgi membrane. PA kinase (1-16:1, 2-16:1), Golgi membrane (reversible), no gene assigned.
- phosphatidate (1-16:1, 2-16:1) [Golgi membrane] => phosphatidate (1-16:1, 2-16:1) [endoplasmic reticulum membrane]. phosphatidate (1-16:1, 2-16:1) transport, ER membrane-Golgi membrane (reversible), no gene assigned.
- phosphatidate (1-16:1, 2-16:1) [endoplasmic reticulum membrane] => phosphatidate (1-16:1, 2-16:1) [mitochondrial membrane]. phosphatidate (1-16:1, 2-16:1) transport, ER membrane-mitochondrial membrane, no gene assigned.
- phosphatidate (1-16:1, 2-16:1) [mitochondrial membrane] => phosphatidate (1-16:1, 2-16:1) [endoplasmic reticulum membrane]. phosphatidate (1-16:1, 2-16:1) transport, ER membrane-mitochondrial membrane (reversible), no gene assigned.
- phosphatidate (1-16:1, 2-16:1) [endoplasmic reticulum membrane] => phosphatidate (1-16:1, 2-16:1) [Golgi membrane]. phosphatidate (1-16:1, 2-16:1) transport, ER membrane-Golgi membrane, no gene assigned.
- phosphatidate (1-16:1, 2-16:1) [endoplasmic reticulum membrane] => phosphatidate (1-16:1, 2-16:1) [vacuolar membrane]. phosphatidate (1-16:1, 2-16:1) transport, ER membrane-vacuolar membrane, no gene assigned.
- phosphatidate (1-16:1, 2-16:1) + ATP => ADP + 1,2-diacylglycerol 3-diphosphate (1-16:1, 2-16:1) in the vacuolar membrane. PA kinase (1-16:1, 2-16:1), vacuolar membrane, no gene assigned.
- ADP + 1,2-diacylglycerol 3-diphosphate (1-16:1, 2-16:1) => phosphatidate (1-16:1, 2-16:1) + ATP in the vacuolar membrane. PA kinase (1-16:1, 2-16:1), vacuolar membrane (reversible), no gene assigned.
- phosphatidate (1-16:1, 2-16:1) [vacuolar membrane] => phosphatidate (1-16:1, 2-16:1) [endoplasmic reticulum membrane]. phosphatidate (1-16:1, 2-16:1) transport, ER membrane-vacuolar membrane (reversible), no gene assigned.
- phosphatidate (1-16:1, 2-16:1) [endoplasmic reticulum membrane] => 0.64487 phosphatidate backbone [endoplasmic reticulum membrane] + 0.508826 C16:1 chain [cytoplasm]. phosphatidate (1-16:1, 2-16:1) [endoplasmic reticulum membrane] SLIME rxn, no gene assigned. NOTES: pseudo-reaction part of the SLIMEr formalism (PR #112); units in mg/gDWh
- phosphatidate (1-16:1, 2-16:1) [endoplasmic reticulum membrane] => phosphatidate (1-16:1, 2-16:1) [cell envelope]. phosphatidate (1-16:1, 2-16:1) transport, cell envelope-ER membrane (reversible), no gene assigned.
- phosphatidate (1-16:1, 2-16:1) [cell envelope] => phosphatidate (1-16:1, 2-16:1) [endoplasmic reticulum membrane]. phosphatidate (1-16:1, 2-16:1) transport, cell envelope-ER membrane, no gene assigned.
- phosphatidate (1-18:0, 2-16:1) + ATP => ADP + 1,2-diacylglycerol 3-diphosphate (1-18:0, 2-16:1) in the Golgi membrane. PA kinase (1-18:0, 2-16:1), Golgi membrane, no gene assigned.
- ADP + 1,2-diacylglycerol 3-diphosphate (1-18:0, 2-16:1) => phosphatidate (1-18:0, 2-16:1) + ATP in the Golgi membrane. PA kinase (1-18:0, 2-16:1), Golgi membrane (reversible), no gene assigned.
- phosphatidate (1-18:0, 2-16:1) [Golgi membrane] => phosphatidate (1-18:0, 2-16:1) [endoplasmic reticulum membrane]. phosphatidate (1-18:0, 2-16:1) transport, ER membrane-Golgi membrane (reversible), no gene assigned.
- phosphatidate (1-18:0, 2-16:1) [endoplasmic reticulum membrane] => phosphatidate (1-18:0, 2-16:1) [mitochondrial membrane]. phosphatidate (1-18:0, 2-16:1) transport, ER membrane-mitochondrial membrane, no gene assigned.
- phosphatidate (1-18:0, 2-16:1) [mitochondrial membrane] => phosphatidate (1-18:0, 2-16:1) [endoplasmic reticulum membrane]. phosphatidate (1-18:0, 2-16:1) transport, ER membrane-mitochondrial membrane (reversible), no gene assigned.
- phosphatidate (1-18:0, 2-16:1) [endoplasmic reticulum membrane] => phosphatidate (1-18:0, 2-16:1) [Golgi membrane]. phosphatidate (1-18:0, 2-16:1) transport, ER membrane-Golgi membrane, no gene assigned.
- phosphatidate (1-18:0, 2-16:1) [endoplasmic reticulum membrane] => phosphatidate (1-18:0, 2-16:1) [vacuolar membrane]. phosphatidate (1-18:0, 2-16:1) transport, ER membrane-vacuolar membrane, no gene assigned.
- phosphatidate (1-18:0, 2-16:1) + ATP => ADP + 1,2-diacylglycerol 3-diphosphate (1-18:0, 2-16:1) in the vacuolar membrane. PA kinase (1-18:0, 2-16:1), vacuolar membrane, no gene assigned.
- ADP + 1,2-diacylglycerol 3-diphosphate (1-18:0, 2-16:1) => phosphatidate (1-18:0, 2-16:1) + ATP in the vacuolar membrane. PA kinase (1-18:0, 2-16:1), vacuolar membrane (reversible), no gene assigned.
- phosphatidate (1-18:0, 2-16:1) [vacuolar membrane] => phosphatidate (1-18:0, 2-16:1) [endoplasmic reticulum membrane]. phosphatidate (1-18:0, 2-16:1) transport, ER membrane-vacuolar membrane (reversible), no gene assigned.
- phosphatidate (1-18:0, 2-16:1) [endoplasmic reticulum membrane] => 0.67494 phosphatidate backbone [endoplasmic reticulum membrane] + 0.254413 C16:1 chain [cytoplasm] + 0.284483 C18:0 chain [cytoplasm]. phosphatidate (1-18:0, 2-16:1) [endoplasmic reticulum membrane] SLIME rxn, no gene assigned. NOTES: pseudo-reaction part of the SLIMEr formalism (PR #112); units in mg/gDWh
- phosphatidate (1-18:0, 2-16:1) [endoplasmic reticulum membrane] => phosphatidate (1-18:0, 2-16:1) [cell envelope]. phosphatidate (1-18:0, 2-16:1) transport, cell envelope-ER membrane (reversible), no gene assigned.
- phosphatidate (1-18:0, 2-16:1) [cell envelope] => phosphatidate (1-18:0, 2-16:1) [endoplasmic reticulum membrane]. phosphatidate (1-18:0, 2-16:1) transport, cell envelope-ER membrane, no gene assigned.
- phosphatidate (1-18:1, 2-16:1) + ATP => ADP + 1,2-diacylglycerol 3-diphosphate (1-18:1, 2-16:1) in the Golgi membrane. PA kinase (1-18:1, 2-16:1), Golgi membrane, no gene assigned.
- ADP + 1,2-diacylglycerol 3-diphosphate (1-18:1, 2-16:1) => phosphatidate (1-18:1, 2-16:1) + ATP in the Golgi membrane. PA kinase (1-18:1, 2-16:1), Golgi membrane (reversible), no gene assigned.
- phosphatidate (1-18:1, 2-16:1) [Golgi membrane] => phosphatidate (1-18:1, 2-16:1) [endoplasmic reticulum membrane]. phosphatidate (1-18:1, 2-16:1) transport, ER membrane-Golgi membrane (reversible), no gene assigned.
- phosphatidate (1-18:1, 2-16:1) [endoplasmic reticulum membrane] => phosphatidate (1-18:1, 2-16:1) [mitochondrial membrane]. phosphatidate (1-18:1, 2-16:1) transport, ER membrane-mitochondrial membrane, no gene assigned.
- phosphatidate (1-18:1, 2-16:1) [mitochondrial membrane] => phosphatidate (1-18:1, 2-16:1) [endoplasmic reticulum membrane]. phosphatidate (1-18:1, 2-16:1) transport, ER membrane-mitochondrial membrane (reversible), no gene assigned.
- phosphatidate (1-18:1, 2-16:1) [endoplasmic reticulum membrane] => phosphatidate (1-18:1, 2-16:1) [Golgi membrane]. phosphatidate (1-18:1, 2-16:1) transport, ER membrane-Golgi membrane, no gene assigned.
- phosphatidate (1-18:1, 2-16:1) [endoplasmic reticulum membrane] => phosphatidate (1-18:1, 2-16:1) [vacuolar membrane]. phosphatidate (1-18:1, 2-16:1) transport, ER membrane-vacuolar membrane, no gene assigned.
- phosphatidate (1-18:1, 2-16:1) + ATP => ADP + 1,2-diacylglycerol 3-diphosphate (1-18:1, 2-16:1) in the vacuolar membrane. PA kinase (1-18:1, 2-16:1), vacuolar membrane, no gene assigned.
- ADP + 1,2-diacylglycerol 3-diphosphate (1-18:1, 2-16:1) => phosphatidate (1-18:1, 2-16:1) + ATP in the vacuolar membrane. PA kinase (1-18:1, 2-16:1), vacuolar membrane (reversible), no gene assigned.
- phosphatidate (1-18:1, 2-16:1) [vacuolar membrane] => phosphatidate (1-18:1, 2-16:1) [endoplasmic reticulum membrane]. phosphatidate (1-18:1, 2-16:1) transport, ER membrane-vacuolar membrane (reversible), no gene assigned.
- phosphatidate (1-18:1, 2-16:1) [endoplasmic reticulum membrane] => 0.672924 phosphatidate backbone [endoplasmic reticulum membrane] + 0.254413 C16:1 chain [cytoplasm] + 0.282467 C18:1 chain [cytoplasm]. phosphatidate (1-18:1, 2-16:1) [endoplasmic reticulum membrane] SLIME rxn, no gene assigned. NOTES: pseudo-reaction part of the SLIMEr formalism (PR #112); units in mg/gDWh
- phosphatidate (1-18:1, 2-16:1) [endoplasmic reticulum membrane] => phosphatidate (1-18:1, 2-16:1) [cell envelope]. phosphatidate (1-18:1, 2-16:1) transport, cell envelope-ER membrane (reversible), no gene assigned.
- phosphatidate (1-18:1, 2-16:1) [cell envelope] => phosphatidate (1-18:1, 2-16:1) [endoplasmic reticulum membrane]. phosphatidate (1-18:1, 2-16:1) transport, cell envelope-ER membrane, no gene assigned.
- phosphatidate (1-16:0, 2-18:1) + ATP => ADP + 1,2-diacylglycerol 3-diphosphate (1-16:0, 2-18:1) in the Golgi membrane. PA kinase (1-16:0, 2-18:1), Golgi membrane, no gene assigned.
- ADP + 1,2-diacylglycerol 3-diphosphate (1-16:0, 2-18:1) => phosphatidate (1-16:0, 2-18:1) + ATP in the Golgi membrane. PA kinase (1-16:0, 2-18:1), Golgi membrane (reversible), no gene assigned.
- phosphatidate (1-16:0, 2-18:1) [Golgi membrane] => phosphatidate (1-16:0, 2-18:1) [endoplasmic reticulum membrane]. phosphatidate (1-16:0, 2-18:1) transport, ER membrane-Golgi membrane (reversible), no gene assigned.
- phosphatidate (1-16:0, 2-18:1) [endoplasmic reticulum membrane] => phosphatidate (1-16:0, 2-18:1) [mitochondrial membrane]. phosphatidate (1-16:0, 2-18:1) transport, ER membrane-mitochondrial membrane, no gene assigned.
- phosphatidate (1-16:0, 2-18:1) [mitochondrial membrane] => phosphatidate (1-16:0, 2-18:1) [endoplasmic reticulum membrane]. phosphatidate (1-16:0, 2-18:1) transport, ER membrane-mitochondrial membrane (reversible), no gene assigned.
- phosphatidate (1-16:0, 2-18:1) [endoplasmic reticulum membrane] => phosphatidate (1-16:0, 2-18:1) [Golgi membrane]. phosphatidate (1-16:0, 2-18:1) transport, ER membrane-Golgi membrane, no gene assigned.
- phosphatidate (1-16:0, 2-18:1) [endoplasmic reticulum membrane] => phosphatidate (1-16:0, 2-18:1) [vacuolar membrane]. phosphatidate (1-16:0, 2-18:1) transport, ER membrane-vacuolar membrane, no gene assigned.
- phosphatidate (1-16:0, 2-18:1) + ATP => ADP + 1,2-diacylglycerol 3-diphosphate (1-16:0, 2-18:1) in the vacuolar membrane. PA kinase (1-16:0, 2-18:1), vacuolar membrane, no gene assigned.
- ADP + 1,2-diacylglycerol 3-diphosphate (1-16:0, 2-18:1) => phosphatidate (1-16:0, 2-18:1) + ATP in the vacuolar membrane. PA kinase (1-16:0, 2-18:1), vacuolar membrane (reversible), no gene assigned.
- phosphatidate (1-16:0, 2-18:1) [vacuolar membrane] => phosphatidate (1-16:0, 2-18:1) [endoplasmic reticulum membrane]. phosphatidate (1-16:0, 2-18:1) transport, ER membrane-vacuolar membrane (reversible), no gene assigned.
- phosphatidate (1-16:0, 2-18:1) [endoplasmic reticulum membrane] => 0.67494 phosphatidate backbone [endoplasmic reticulum membrane] + 0.256429 C16:0 chain [cytoplasm] + 0.282467 C18:1 chain [cytoplasm]. phosphatidate (1-16:0, 2-18:1) [endoplasmic reticulum membrane] SLIME rxn, no gene assigned. NOTES: pseudo-reaction part of the SLIMEr formalism (PR #112); units in mg/gDWh
- phosphatidate (1-16:0, 2-18:1) [endoplasmic reticulum membrane] => phosphatidate (1-16:0, 2-18:1) [lipid particle]. phosphatidate (1-16:0, 2-18:1) transport, lipid particle-ER membrane (reversible), no gene assigned.
- phosphatidate (1-16:0, 2-18:1) [lipid particle] => phosphatidate (1-16:0, 2-18:1) [endoplasmic reticulum membrane]. phosphatidate (1-16:0, 2-18:1) transport, lipid particle-ER membrane, no gene assigned.
- phosphatidate (1-16:0, 2-18:1) [endoplasmic reticulum membrane] => phosphatidate (1-16:0, 2-18:1) [cell envelope]. phosphatidate (1-16:0, 2-18:1) transport, cell envelope-ER membrane (reversible), no gene assigned.
- phosphatidate (1-16:0, 2-18:1) [cell envelope] => phosphatidate (1-16:0, 2-18:1) [endoplasmic reticulum membrane]. phosphatidate (1-16:0, 2-18:1) transport, cell envelope-ER membrane, no gene assigned.
- phosphatidate (1-16:1, 2-18:1) + ATP => ADP + 1,2-diacylglycerol 3-diphosphate (1-16:1, 2-18:1) in the Golgi membrane. PA kinase (1-16:1, 2-18:1), Golgi membrane, no gene assigned.
- ADP + 1,2-diacylglycerol 3-diphosphate (1-16:1, 2-18:1) => phosphatidate (1-16:1, 2-18:1) + ATP in the Golgi membrane. PA kinase (1-16:1, 2-18:1), Golgi membrane (reversible), no gene assigned.
- phosphatidate (1-16:1, 2-18:1) [Golgi membrane] => phosphatidate (1-16:1, 2-18:1) [endoplasmic reticulum membrane]. phosphatidate (1-16:1, 2-18:1) transport, ER membrane-Golgi membrane (reversible), no gene assigned.
- phosphatidate (1-16:1, 2-18:1) [endoplasmic reticulum membrane] => phosphatidate (1-16:1, 2-18:1) [mitochondrial membrane]. phosphatidate (1-16:1, 2-18:1) transport, ER membrane-mitochondrial membrane, no gene assigned.
- phosphatidate (1-16:1, 2-18:1) [mitochondrial membrane] => phosphatidate (1-16:1, 2-18:1) [endoplasmic reticulum membrane]. phosphatidate (1-16:1, 2-18:1) transport, ER membrane-mitochondrial membrane (reversible), no gene assigned.
- phosphatidate (1-16:1, 2-18:1) [endoplasmic reticulum membrane] => phosphatidate (1-16:1, 2-18:1) [Golgi membrane]. phosphatidate (1-16:1, 2-18:1) transport, ER membrane-Golgi membrane, no gene assigned.
- phosphatidate (1-16:1, 2-18:1) [endoplasmic reticulum membrane] => phosphatidate (1-16:1, 2-18:1) [vacuolar membrane]. phosphatidate (1-16:1, 2-18:1) transport, ER membrane-vacuolar membrane, no gene assigned.
- phosphatidate (1-16:1, 2-18:1) + ATP => ADP + 1,2-diacylglycerol 3-diphosphate (1-16:1, 2-18:1) in the vacuolar membrane. PA kinase (1-16:1, 2-18:1), vacuolar membrane, no gene assigned.
- ADP + 1,2-diacylglycerol 3-diphosphate (1-16:1, 2-18:1) => phosphatidate (1-16:1, 2-18:1) + ATP in the vacuolar membrane. PA kinase (1-16:1, 2-18:1), vacuolar membrane (reversible), no gene assigned.
- phosphatidate (1-16:1, 2-18:1) [vacuolar membrane] => phosphatidate (1-16:1, 2-18:1) [endoplasmic reticulum membrane]. phosphatidate (1-16:1, 2-18:1) transport, ER membrane-vacuolar membrane (reversible), no gene assigned.
- phosphatidate (1-16:1, 2-18:1) [endoplasmic reticulum membrane] => 0.672924 phosphatidate backbone [endoplasmic reticulum membrane] + 0.254413 C16:1 chain [cytoplasm] + 0.282467 C18:1 chain [cytoplasm]. phosphatidate (1-16:1, 2-18:1) [endoplasmic reticulum membrane] SLIME rxn, no gene assigned. NOTES: pseudo-reaction part of the SLIMEr formalism (PR #112); units in mg/gDWh
- phosphatidate (1-16:1, 2-18:1) [endoplasmic reticulum membrane] => phosphatidate (1-16:1, 2-18:1) [lipid particle]. phosphatidate (1-16:1, 2-18:1) transport, lipid particle-ER membrane (reversible), no gene assigned.
- phosphatidate (1-16:1, 2-18:1) [lipid particle] => phosphatidate (1-16:1, 2-18:1) [endoplasmic reticulum membrane]. phosphatidate (1-16:1, 2-18:1) transport, lipid particle-ER membrane, no gene assigned.
- phosphatidate (1-16:1, 2-18:1) [endoplasmic reticulum membrane] => phosphatidate (1-16:1, 2-18:1) [cell envelope]. phosphatidate (1-16:1, 2-18:1) transport, cell envelope-ER membrane (reversible), no gene assigned.
- phosphatidate (1-16:1, 2-18:1) [cell envelope] => phosphatidate (1-16:1, 2-18:1) [endoplasmic reticulum membrane]. phosphatidate (1-16:1, 2-18:1) transport, cell envelope-ER membrane, no gene assigned.
- phosphatidate (1-18:0, 2-18:1) + ATP => ADP + 1,2-diacylglycerol 3-diphosphate (1-18:0, 2-18:1) in the Golgi membrane. PA kinase (1-18:0, 2-18:1), Golgi membrane, no gene assigned.
- ADP + 1,2-diacylglycerol 3-diphosphate (1-18:0, 2-18:1) => phosphatidate (1-18:0, 2-18:1) + ATP in the Golgi membrane. PA kinase (1-18:0, 2-18:1), Golgi membrane (reversible), no gene assigned.
- phosphatidate (1-18:0, 2-18:1) [Golgi membrane] => phosphatidate (1-18:0, 2-18:1) [endoplasmic reticulum membrane]. phosphatidate (1-18:0, 2-18:1) transport, ER membrane-Golgi membrane (reversible), no gene assigned.
- phosphatidate (1-18:0, 2-18:1) [endoplasmic reticulum membrane] => phosphatidate (1-18:0, 2-18:1) [Golgi membrane]. phosphatidate (1-18:0, 2-18:1) transport, ER membrane-Golgi membrane, no gene assigned.
- phosphatidate (1-18:0, 2-18:1) [endoplasmic reticulum membrane] => phosphatidate (1-18:0, 2-18:1) [vacuolar membrane]. phosphatidate (1-18:0, 2-18:1) transport, ER membrane-vacuolar membrane, no gene assigned.
- phosphatidate (1-18:0, 2-18:1) + ATP => ADP + 1,2-diacylglycerol 3-diphosphate (1-18:0, 2-18:1) in the vacuolar membrane. PA kinase (1-18:0, 2-18:1), vacuolar membrane, no gene assigned.
- ADP + 1,2-diacylglycerol 3-diphosphate (1-18:0, 2-18:1) => phosphatidate (1-18:0, 2-18:1) + ATP in the vacuolar membrane. PA kinase (1-18:0, 2-18:1), vacuolar membrane (reversible), no gene assigned.
- phosphatidate (1-18:0, 2-18:1) [vacuolar membrane] => phosphatidate (1-18:0, 2-18:1) [endoplasmic reticulum membrane]. phosphatidate (1-18:0, 2-18:1) transport, ER membrane-vacuolar membrane (reversible), no gene assigned.
- phosphatidate (1-18:0, 2-18:1) [endoplasmic reticulum membrane] => 0.702993 phosphatidate backbone [endoplasmic reticulum membrane] + 0.284483 C18:0 chain [cytoplasm] + 0.282467 C18:1 chain [cytoplasm]. phosphatidate (1-18:0, 2-18:1) [endoplasmic reticulum membrane] SLIME rxn, no gene assigned. NOTES: pseudo-reaction part of the SLIMEr formalism (PR #112); units in mg/gDWh
- phosphatidate (1-18:0, 2-18:1) [endoplasmic reticulum membrane] => phosphatidate (1-18:0, 2-18:1) [lipid particle]. phosphatidate (1-18:0, 2-18:1) transport, lipid particle-ER membrane (reversible), no gene assigned.
- phosphatidate (1-18:0, 2-18:1) [lipid particle] => phosphatidate (1-18:0, 2-18:1) [endoplasmic reticulum membrane]. phosphatidate (1-18:0, 2-18:1) transport, lipid particle-ER membrane, no gene assigned.
- phosphatidate (1-18:0, 2-18:1) [endoplasmic reticulum membrane] => phosphatidate (1-18:0, 2-18:1) [cell envelope]. phosphatidate (1-18:0, 2-18:1) transport, cell envelope-ER membrane (reversible), no gene assigned.
- phosphatidate (1-18:0, 2-18:1) [cell envelope] => phosphatidate (1-18:0, 2-18:1) [endoplasmic reticulum membrane]. phosphatidate (1-18:0, 2-18:1) transport, cell envelope-ER membrane, no gene assigned.
- phosphatidate (1-18:1, 2-18:1) + ATP => ADP + 1,2-diacylglycerol 3-diphosphate (1-18:1, 2-18:1) in the Golgi membrane. PA kinase (1-18:1, 2-18:1), Golgi membrane, no gene assigned.
- ADP + 1,2-diacylglycerol 3-diphosphate (1-18:1, 2-18:1) => phosphatidate (1-18:1, 2-18:1) + ATP in the Golgi membrane. PA kinase (1-18:1, 2-18:1), Golgi membrane (reversible), no gene assigned.
- phosphatidate (1-18:1, 2-18:1) [Golgi membrane] => phosphatidate (1-18:1, 2-18:1) [endoplasmic reticulum membrane]. phosphatidate (1-18:1, 2-18:1) transport, ER membrane-Golgi membrane (reversible), no gene assigned.
- phosphatidate (1-18:1, 2-18:1) [endoplasmic reticulum membrane] => phosphatidate (1-18:1, 2-18:1) [Golgi membrane]. phosphatidate (1-18:1, 2-18:1) transport, ER membrane-Golgi membrane, no gene assigned.
- phosphatidate (1-18:1, 2-18:1) [endoplasmic reticulum membrane] => phosphatidate (1-18:1, 2-18:1) [vacuolar membrane]. phosphatidate (1-18:1, 2-18:1) transport, ER membrane-vacuolar membrane, no gene assigned.
- phosphatidate (1-18:1, 2-18:1) + ATP => ADP + 1,2-diacylglycerol 3-diphosphate (1-18:1, 2-18:1) in the vacuolar membrane. PA kinase (1-18:1, 2-18:1), vacuolar membrane, no gene assigned.
- ADP + 1,2-diacylglycerol 3-diphosphate (1-18:1, 2-18:1) => phosphatidate (1-18:1, 2-18:1) + ATP in the vacuolar membrane. PA kinase (1-18:1, 2-18:1), vacuolar membrane (reversible), no gene assigned.
- phosphatidate (1-18:1, 2-18:1) [vacuolar membrane] => phosphatidate (1-18:1, 2-18:1) [endoplasmic reticulum membrane]. phosphatidate (1-18:1, 2-18:1) transport, ER membrane-vacuolar membrane (reversible), no gene assigned.
- phosphatidate (1-18:1, 2-18:1) [endoplasmic reticulum membrane] => 0.700978 phosphatidate backbone [endoplasmic reticulum membrane] + 0.564934 C18:1 chain [cytoplasm]. phosphatidate (1-18:1, 2-18:1) [endoplasmic reticulum membrane] SLIME rxn, no gene assigned. NOTES: pseudo-reaction part of the SLIMEr formalism (PR #112); units in mg/gDWh
- phosphatidate (1-18:1, 2-18:1) [endoplasmic reticulum membrane] => phosphatidate (1-18:1, 2-18:1) [lipid particle]. phosphatidate (1-18:1, 2-18:1) transport, lipid particle-ER membrane (reversible), no gene assigned.
- phosphatidate (1-18:1, 2-18:1) [lipid particle] => phosphatidate (1-18:1, 2-18:1) [endoplasmic reticulum membrane]. phosphatidate (1-18:1, 2-18:1) transport, lipid particle-ER membrane, no gene assigned.
- phosphatidate (1-18:1, 2-18:1) [endoplasmic reticulum membrane] => phosphatidate (1-18:1, 2-18:1) [cell envelope]. phosphatidate (1-18:1, 2-18:1) transport, cell envelope-ER membrane (reversible), no gene assigned.
- phosphatidate (1-18:1, 2-18:1) [cell envelope] => phosphatidate (1-18:1, 2-18:1) [endoplasmic reticulum membrane]. phosphatidate (1-18:1, 2-18:1) transport, cell envelope-ER membrane, no gene assigned.
- malonyl-CoA [cytoplasm] => malonyl-CoA [endoplasmic reticulum membrane]. malonyl-CoA transport, cytoplasm-ER membrane, no gene assigned.
- malonyl-CoA [endoplasmic reticulum membrane] => malonyl-CoA [cytoplasm]. malonyl-CoA transport, cytoplasm-ER membrane (reversible), no gene assigned.
- lauroyl-CoA [cytoplasm] => lauroyl-CoA [endoplasmic reticulum membrane]. lauroyl-CoA transport, cytoplasm-ER membrane, no gene assigned.
- lauroyl-CoA [endoplasmic reticulum membrane] => lauroyl-CoA [cytoplasm]. lauroyl-CoA transport, cytoplasm-ER membrane (reversible), no gene assigned.
- lauroyl-CoA [cytoplasm] => lauroyl-CoA [lipid particle]. lauroyl-CoA transport, cytoplasm-lipid particle, no gene assigned.
- lauroyl-CoA [lipid particle] => lauroyl-CoA [cytoplasm]. lauroyl-CoA transport, cytoplasm-lipid particle (reversible), no gene assigned.
- myristoyl-CoA [cytoplasm] => myristoyl-CoA [endoplasmic reticulum membrane]. myristoyl-CoA transport, cytoplasm-ER membrane, no gene assigned.
- myristoyl-CoA [endoplasmic reticulum membrane] => myristoyl-CoA [cytoplasm]. myristoyl-CoA transport, cytoplasm-ER membrane (reversible), no gene assigned.
- myristoyl-CoA [cytoplasm] => myristoyl-CoA [lipid particle]. myristoyl-CoA transport, cytoplasm-lipid particle, no gene assigned.
- myristoyl-CoA [lipid particle] => myristoyl-CoA [cytoplasm]. myristoyl-CoA transport, cytoplasm-lipid particle (reversible), no gene assigned.
- palmitoleoyl-CoA(4-) [cytoplasm] => palmitoleoyl-CoA(4-) [endoplasmic reticulum membrane]. palmitoleoyl-CoA transport, cytoplasm-ER membrane, no gene assigned.
- palmitoleoyl-CoA(4-) [endoplasmic reticulum membrane] => palmitoleoyl-CoA(4-) [cytoplasm]. palmitoleoyl-CoA transport, cytoplasm-ER membrane (reversible), no gene assigned.
- palmitoleoyl-CoA(4-) [cytoplasm] => palmitoleoyl-CoA(4-) [lipid particle]. palmitoleoyl-CoA transport, cytoplasm-lipid particle, no gene assigned.
- palmitoleoyl-CoA(4-) [lipid particle] => palmitoleoyl-CoA(4-) [cytoplasm]. palmitoleoyl-CoA transport, cytoplasm-lipid particle (reversible), no gene assigned.
- palmitoleoyl-CoA(4-) [cytoplasm] => palmitoleoyl-CoA(4-) [mitochondrial membrane]. palmitoleoyl-CoA transport, cytoplasm-mitochondrial membrane, no gene assigned.
- palmitoleoyl-CoA(4-) [mitochondrial membrane] => palmitoleoyl-CoA(4-) [cytoplasm]. palmitoleoyl-CoA transport, cytoplasm-mitochondrial membrane (reversible), no gene assigned.
- oleoyl-CoA [cytoplasm] => oleoyl-CoA [endoplasmic reticulum membrane]. oleoyl-CoA transport, cytoplasm-ER membrane, no gene assigned.
- oleoyl-CoA [endoplasmic reticulum membrane] => oleoyl-CoA [cytoplasm]. oleoyl-CoA transport, cytoplasm-ER membrane (reversible), no gene assigned.
- oleoyl-CoA [cytoplasm] => oleoyl-CoA [lipid particle]. oleoyl-CoA transport, cytoplasm-lipid particle, no gene assigned.
- oleoyl-CoA [lipid particle] => oleoyl-CoA [cytoplasm]. oleoyl-CoA transport, cytoplasm-lipid particle (reversible), no gene assigned.
- oleoyl-CoA [cytoplasm] => oleoyl-CoA [mitochondrial membrane]. oleoyl-CoA transport, cytoplasm-mitochondrial membrane, no gene assigned.
- oleoyl-CoA [mitochondrial membrane] => oleoyl-CoA [cytoplasm]. oleoyl-CoA transport, cytoplasm-mitochondrial membrane (reversible), no gene assigned.
- icosanoyl-CoA [cytoplasm] => icosanoyl-CoA [endoplasmic reticulum membrane]. icosanoyl-CoA transport, cytoplasm-ER membrane, no gene assigned.
- icosanoyl-CoA [endoplasmic reticulum membrane] => icosanoyl-CoA [cytoplasm]. icosanoyl-CoA transport, cytoplasm-ER membrane (reversible), no gene assigned.
- icosanoyl-CoA [cytoplasm] => icosanoyl-CoA [cell envelope]. icosanoyl-CoA transport, cell envelope-cytoplasm (reversible), no gene assigned.
- icosanoyl-CoA [cell envelope] => icosanoyl-CoA [cytoplasm]. icosanoyl-CoA transport, cell envelope-cytoplasm, no gene assigned.
- CTP [cytoplasm] => CTP [endoplasmic reticulum membrane]. CTP transport, cytoplasm-ER membrane, no gene assigned.
- CTP [endoplasmic reticulum membrane] => CTP [cytoplasm]. CTP transport, cytoplasm-ER membrane (reversible), no gene assigned.
- CDP-ethanolamine [cytoplasm] => CDP-ethanolamine [endoplasmic reticulum membrane]. CDP-ethanolamine transport, cytoplasm-ER membrane, no gene assigned.
- CDP-ethanolamine [endoplasmic reticulum membrane] => CDP-ethanolamine [cytoplasm]. CDP-ethanolamine transport, cytoplasm-ER membrane (reversible), no gene assigned.
- CDP-choline [cytoplasm] => CDP-choline [endoplasmic reticulum membrane]. CDP-choline transport, cytoplasm-ER membrane, no gene assigned.
- CDP-choline [endoplasmic reticulum membrane] => CDP-choline [cytoplasm]. CDP-choline transport, cytoplasm-ER membrane (reversible), no gene assigned.
- sn-glycero-3-phosphocholine [endoplasmic reticulum membrane] => sn-glycero-3-phosphocholine [cytoplasm]. sn-glycero-3-phosphocholine transport, ER membrane-cytoplasm, no gene assigned.
- sn-glycero-3-phosphocholine [cytoplasm] => sn-glycero-3-phosphocholine [endoplasmic reticulum membrane]. sn-glycero-3-phosphocholine transport, ER membrane-cytoplasm (reversible), no gene assigned.
- 1-phosphatidyl-1D-myo-inositol 4,5-bisphosphate (1-16:0, 2-16:1) [cell envelope] => 1-phosphatidyl-1D-myo-inositol 4,5-bisphosphate (1-16:0, 2-16:1) [cytoplasm]. 1-phosphatidyl-1D-myo-inositol 4,5-bisphosphate (1-16:0, 2-16:1) transport, cell envelope-cytoplasm, no gene assigned.
- 1-phosphatidyl-1D-myo-inositol 4,5-bisphosphate (1-16:0, 2-16:1) [cytoplasm] => 1-phosphatidyl-1D-myo-inositol 4,5-bisphosphate (1-16:0, 2-16:1) [cell envelope]. 1-phosphatidyl-1D-myo-inositol 4,5-bisphosphate (1-16:0, 2-16:1) transport, cell envelope-cytoplasm (reversible), no gene assigned.
- 1-phosphatidyl-1D-myo-inositol 4,5-bisphosphate (1-16:0, 2-16:1) [cell envelope] => 1-phosphatidyl-1D-myo-inositol 4,5-bisphosphate (1-16:0, 2-16:1) [endoplasmic reticulum membrane]. 1-phosphatidyl-1D-myo-inositol 4,5-bisphosphate (1-16:0, 2-16:1) transport, cell envelope-ER membrane, no gene assigned.
- 1-phosphatidyl-1D-myo-inositol 4,5-bisphosphate (1-16:0, 2-16:1) [endoplasmic reticulum membrane] => 1-phosphatidyl-1D-myo-inositol 4,5-bisphosphate (1-16:0, 2-16:1) [cell envelope]. 1-phosphatidyl-1D-myo-inositol 4,5-bisphosphate (1-16:0, 2-16:1) transport, cell envelope-ER membrane (reversible), no gene assigned.
- 1-phosphatidyl-1D-myo-inositol 4,5-bisphosphate (1-16:0, 2-16:1) [cytoplasm] => 1-phosphatidyl-1D-myo-inositol 4,5-bisphosphate (1-16:0, 2-16:1) [nucleus]. 1-phosphatidyl-1D-myo-inositol 4,5-bisphosphate (1-16:0, 2-16:1) transport, nucleus-cytoplasm (reversible), no gene assigned.
- 1-phosphatidyl-1D-myo-inositol 4,5-bisphosphate (1-16:0, 2-16:1) [nucleus] => 1-phosphatidyl-1D-myo-inositol 4,5-bisphosphate (1-16:0, 2-16:1) [cytoplasm]. 1-phosphatidyl-1D-myo-inositol 4,5-bisphosphate (1-16:0, 2-16:1) transport, nucleus-cytoplasm, no gene assigned.
- 1-phosphatidyl-1D-myo-inositol 4,5-bisphosphate (1-16:1, 2-16:1) [cell envelope] => 1-phosphatidyl-1D-myo-inositol 4,5-bisphosphate (1-16:1, 2-16:1) [cytoplasm]. 1-phosphatidyl-1D-myo-inositol 4,5-bisphosphate (1-16:1, 2-16:1) transport, cell envelope-cytoplasm, no gene assigned.
- 1-phosphatidyl-1D-myo-inositol 4,5-bisphosphate (1-16:1, 2-16:1) [cytoplasm] => 1-phosphatidyl-1D-myo-inositol 4,5-bisphosphate (1-16:1, 2-16:1) [cell envelope]. 1-phosphatidyl-1D-myo-inositol 4,5-bisphosphate (1-16:1, 2-16:1) transport, cell envelope-cytoplasm (reversible), no gene assigned.
- 1-phosphatidyl-1D-myo-inositol 4,5-bisphosphate (1-16:1, 2-16:1) [cell envelope] => 1-phosphatidyl-1D-myo-inositol 4,5-bisphosphate (1-16:1, 2-16:1) [endoplasmic reticulum membrane]. 1-phosphatidyl-1D-myo-inositol 4,5-bisphosphate (1-16:1, 2-16:1) transport, cell envelope-ER membrane, no gene assigned.
- 1-phosphatidyl-1D-myo-inositol 4,5-bisphosphate (1-16:1, 2-16:1) [endoplasmic reticulum membrane] => 1-phosphatidyl-1D-myo-inositol 4,5-bisphosphate (1-16:1, 2-16:1) [cell envelope]. 1-phosphatidyl-1D-myo-inositol 4,5-bisphosphate (1-16:1, 2-16:1) transport, cell envelope-ER membrane (reversible), no gene assigned.
- 1-phosphatidyl-1D-myo-inositol 4,5-bisphosphate (1-16:1, 2-16:1) [cytoplasm] => 1-phosphatidyl-1D-myo-inositol 4,5-bisphosphate (1-16:1, 2-16:1) [nucleus]. 1-phosphatidyl-1D-myo-inositol 4,5-bisphosphate (1-16:1, 2-16:1) transport, nucleus-cytoplasm (reversible), no gene assigned.
- 1-phosphatidyl-1D-myo-inositol 4,5-bisphosphate (1-16:1, 2-16:1) [nucleus] => 1-phosphatidyl-1D-myo-inositol 4,5-bisphosphate (1-16:1, 2-16:1) [cytoplasm]. 1-phosphatidyl-1D-myo-inositol 4,5-bisphosphate (1-16:1, 2-16:1) transport, nucleus-cytoplasm, no gene assigned.
- 1-phosphatidyl-1D-myo-inositol 4,5-bisphosphate (1-18:0, 2-16:1) [cell envelope] => 1-phosphatidyl-1D-myo-inositol 4,5-bisphosphate (1-18:0, 2-16:1) [cytoplasm]. 1-phosphatidyl-1D-myo-inositol 4,5-bisphosphate (1-18:0, 2-16:1) transport, cell envelope-cytoplasm, no gene assigned.
- 1-phosphatidyl-1D-myo-inositol 4,5-bisphosphate (1-18:0, 2-16:1) [cytoplasm] => 1-phosphatidyl-1D-myo-inositol 4,5-bisphosphate (1-18:0, 2-16:1) [cell envelope]. 1-phosphatidyl-1D-myo-inositol 4,5-bisphosphate (1-18:0, 2-16:1) transport, cell envelope-cytoplasm (reversible), no gene assigned.
- 1-phosphatidyl-1D-myo-inositol 4,5-bisphosphate (1-18:0, 2-16:1) [cell envelope] => 1-phosphatidyl-1D-myo-inositol 4,5-bisphosphate (1-18:0, 2-16:1) [endoplasmic reticulum membrane]. 1-phosphatidyl-1D-myo-inositol 4,5-bisphosphate (1-18:0, 2-16:1) transport, cell envelope-ER membrane, no gene assigned.
- 1-phosphatidyl-1D-myo-inositol 4,5-bisphosphate (1-18:0, 2-16:1) [endoplasmic reticulum membrane] => 1-phosphatidyl-1D-myo-inositol 4,5-bisphosphate (1-18:0, 2-16:1) [cell envelope]. 1-phosphatidyl-1D-myo-inositol 4,5-bisphosphate (1-18:0, 2-16:1) transport, cell envelope-ER membrane (reversible), no gene assigned.
- 1-phosphatidyl-1D-myo-inositol 4,5-bisphosphate (1-18:0, 2-16:1) [cytoplasm] => 1-phosphatidyl-1D-myo-inositol 4,5-bisphosphate (1-18:0, 2-16:1) [nucleus]. 1-phosphatidyl-1D-myo-inositol 4,5-bisphosphate (1-18:0, 2-16:1) transport, nucleus-cytoplasm (reversible), no gene assigned.
- 1-phosphatidyl-1D-myo-inositol 4,5-bisphosphate (1-18:0, 2-16:1) [nucleus] => 1-phosphatidyl-1D-myo-inositol 4,5-bisphosphate (1-18:0, 2-16:1) [cytoplasm]. 1-phosphatidyl-1D-myo-inositol 4,5-bisphosphate (1-18:0, 2-16:1) transport, nucleus-cytoplasm, no gene assigned.
- 1-phosphatidyl-1D-myo-inositol 4,5-bisphosphate (1-18:1, 2-16:1) [cell envelope] => 1-phosphatidyl-1D-myo-inositol 4,5-bisphosphate (1-18:1, 2-16:1) [cytoplasm]. 1-phosphatidyl-1D-myo-inositol 4,5-bisphosphate (1-18:1, 2-16:1) transport, cell envelope-cytoplasm, no gene assigned.
- 1-phosphatidyl-1D-myo-inositol 4,5-bisphosphate (1-18:1, 2-16:1) [cytoplasm] => 1-phosphatidyl-1D-myo-inositol 4,5-bisphosphate (1-18:1, 2-16:1) [cell envelope]. 1-phosphatidyl-1D-myo-inositol 4,5-bisphosphate (1-18:1, 2-16:1) transport, cell envelope-cytoplasm (reversible), no gene assigned.
- 1-phosphatidyl-1D-myo-inositol 4,5-bisphosphate (1-18:1, 2-16:1) [cell envelope] => 1-phosphatidyl-1D-myo-inositol 4,5-bisphosphate (1-18:1, 2-16:1) [endoplasmic reticulum membrane]. 1-phosphatidyl-1D-myo-inositol 4,5-bisphosphate (1-18:1, 2-16:1) transport, cell envelope-ER membrane, no gene assigned.
- 1-phosphatidyl-1D-myo-inositol 4,5-bisphosphate (1-18:1, 2-16:1) [endoplasmic reticulum membrane] => 1-phosphatidyl-1D-myo-inositol 4,5-bisphosphate (1-18:1, 2-16:1) [cell envelope]. 1-phosphatidyl-1D-myo-inositol 4,5-bisphosphate (1-18:1, 2-16:1) transport, cell envelope-ER membrane (reversible), no gene assigned.